L-asparagine biosynthesis in Panthera leo

Class: Amino-acid biosynthesis. Proteins placed by automatic annotation (unreviewed entries).

Sub-pathway: L-asparagine from L-aspartate (L-Gln route)
Step 1 of 1: asparagine synthase (glutamine-hydrolyzing) (EC 6.3.5.4). Genes: ASNS (A0A8C8XXX7)
  L-aspartate + L-glutamine + ATP + H2O = L-asparagine + L-glutamate + AMP + diphosphate + H(+) [RHEA:12228]
